Galactarate degradation in Limnobaculum parvum

Class: Carbohydrate acid metabolism. Proteins placed by automatic annotation (unreviewed entries).

Sub-pathway: D-glycerate from galactarate
Step 1 of 3: galactarate dehydratase (EC 4.2.1.42). Genes: garD (HYN51_05395, A0A2Y9TWT6)
  galactarate = 5-dehydro-4-deoxy-D-glucarate + H2O [RHEA:16005]
